Plant polysaccharide degradation in Lactobacillus buchneri CD034
Subsystem of AGORA2 Lactobacillus buchneri CD034, a genome-scale metabolic model of Lactobacillus buchneri CD034, version 2.01. It holds 6 reactions and 12 genes.
Reactions are grouped by the subsystem they have in other AGORA2 strains.

reaction | equation | compartment | EC | gene rule | PMID
UDP-apiose:apigenin 7-O-beta-D-glucoside 2-O-beta-D-apiofuranosyltransferase | Apigenin 7-O-beta-D-glucoside + UDP-apiose ⇌ Apigenin 7-O-[beta-D-apiosyl-(1->2)-beta-D-glucoside] + H+ + UDP | cytoplasm | - | LBUCD034_RS05135 | -
arabinotriose arabinosidase | Arabinotriose + 2 H2O → 3 L-arabinose | extracellular | 3.2.1.55 | WP_014940531.1 or WP_044502671.1 or WP_014940453.1 or LBUCD034_RS09895 or LBUCD034_RS09905 | -
a-galactosidase (melibiose) | H2O + Melibiose → D-Galactose + D-glucose | cytoplasm | 3.2.1.22 | WP_014939289.1 or WP_014940528.1 or LBUCD034_RS01380 | -
a-galactosidase (stachyose) | H2O + Stachyose ⇌ D-Galactose + Raffinose | cytoplasm | 3.2.1.22 | WP_014939289.1 or WP_014940528.1 or LBUCD034_RS01380 | -
Raffinose galactohydrolase | H2O + Raffinose → D-Galactose + Sucrose | cytoplasm | 3.2.1.22 | WP_014940528.1 or LBUCD034_RS01380 or WP_014939289.1 | -
sucrose hydrolyzing enzyme | H2O + Sucrose → D-Fructose + D-glucose | cytoplasm | 3.2.1.26 | WP_014940440.1 or LBUCD034_RS00710 or WP_014939161.1 | -